Phosphatidylethanolamine biosynthesis in Campylobacter lari RM2100

Class: Phospholipid metabolism. Proteins placed by automatic annotation (unreviewed entries).

Other members. Genes: psd (Cla_0573, B9KFS2)
